# Redox homeostasis > thiol-based redox regulation > thioredoxin activities > atypical thioredoxin (ACHT)

Organism: Brassica napus
Source: MapMan bin assignment (PLAZA 5.0)

Genes assigned to this bin (16):
A01p08460, A01p17440, A03p47030, A03p59010, A04p25570, A06p05560, A09p65850, C01p09840, C01p21960, C01p33940, C04p62710, C05p06670, C07p40870, C07p45110, C07p57050, C08p49940

Identifier: 10.4.3.5
Parent bin: Redox homeostasis > thiol-based redox regulation > thioredoxin activities
